One subsystem of KBase model GCF_000024625.1, a genome-scale metabolic model of Methanocaldococcus vulcanius M7: 10 reactions and 2 genes.
The model file names no subsystems; reactions are grouped by the subsystem or pathway that their identifiers have in BiGG, VMH, KEGG or MetaCyc, so a group may be only a fragment of its pathway.

1. chorismate:L-glutamine aminotransferase, EC 2.6.1.85
   L-Glutamine + Chorismate <-> L-Glutamate + ADC  (cytosol)
   Genes: METVU_RS08365
   KEGG R01716

2. 7,8-dihydropteroate:L-glutamate ligase (ADP-forming), EC 6.3.2.12, 6.3.2.17
   ATP + L-Glutamate + Dihydropteroate -> ADP + Phosphate + H+ + Dihydrofolate  (cytosol)
   KEGG R02237

3. 4-amino-4-deoxychorismate pyruvate-lyase, EC 4.1.3.38
   ADC -> Pyruvate + H+ + ABEE  (cytosol)
   KEGG R05553

4. 2-amino-4-hydroxy-6-hydroxymethyl-7,8-dihydropteridine:4-aminobenzoate 2-amino-4-hydroxydihydropteridine-6-methenyltransferase, EC 2.5.1.15
   ABEE + 6-hydroxymethyl dihydropterin -> H2O + Dihydropteroate  (cytosol)
   KEGG R03066

5. GTP 8,9-hydrolase, EC 3.5.4.16
   H2O + GTP -> Formamidopyrimidine nucleoside triphosphate  (cytosol)
   Genes: mptA
   KEGG R00428

6. formamidopyrimidine nucleoside triphosphate amidohydrolase, EC 3.5.4.16
   H2O + Formamidopyrimidine nucleoside triphosphate <-> Formate + H+ + 2,5-Diaminopyrimidine nucleoside triphosphate  (cytosol)
   Genes: mptA
   KEGG R05046

7. 2,5-Diaminopyrimidine nucleoside triphosphate mutase, EC 3.5.4.16
   2,5-Diaminopyrimidine nucleoside triphosphate <-> 2,5-Diamino-6-(5'-triphosphoryl-3',4'-trihydroxy-2'-oxopentyl)- amino-4-oxopyrimidine  (cytosol)
   Genes: mptA
   KEGG R05048

8. 2-Amino-4-hydroxy-6-(erythro-1,2,3-trihydroxypropyl) dihydropteridine triphosphate hydrolase, EC 3.5.4.16
   2,5-Diamino-6-(5'-triphosphoryl-3',4'-trihydroxy-2'-oxopentyl)- amino-4-oxopyrimidine -> H2O + 7,8-Dihydroneopterin 3'-triphosphate  (cytosol)
   Genes: mptA
   KEGG R04639

9. 2-Amino-4-hydroxy-6-(erythro-1,2,3-trihydroxypropyl) dihydropteridine triphosphate phosphohydrolase (alkaline optimum), EC 3.1.3.1
   3 H2O + 7,8-Dihydroneopterin 3'-triphosphate -> 3 Phosphate + 3 H+ + Dihydroneopterin  (cytosol)
   KEGG R04620

10. 2-amino-4-hydroxy-6-(D-erythro-1,2,3-trihydroxypropyl)-7,8-dihydropteridine glycolaldehyde-lyase, EC 4.1.2.25
   Dihydroneopterin -> Glycolaldehyde + 6-hydroxymethyl dihydropterin  (cytosol)
   KEGG R03504

Genes: mptA, METVU_RS08365

Subsystem: Folate biosynthesis